# Protein biosynthesis > organelle machinery > mitochondrial ribosome > large ribosomal subunit proteome > component mtRPL36

Organism: Zostera marina
Source: MapMan bin assignment (PLAZA 5.0)

Genes assigned to this bin (1):
- Zosma01g24490

Identifier: 17.7.1.1.29
Parent bin: Protein biosynthesis > organelle machinery > mitochondrial ribosome > large ribosomal subunit proteome
